Organism: Triticum turgidum
Source: MapMan bin assignment (PLAZA 5.0)

Genes assigned to this bin (4):
TRITD2Av1G278160, TRITD6Av1G188910, TRITD2Bv1G242280, TRITD6Bv1G179030

MapMan bin: Protein homeostasis > ubiquitin-proteasome system > ubiquitin-fold protein conjugation > Cullin-based ubiquitylation complexes > CUL3-BTB E3 ubiquitin ligase complexes > scaffold component CUL3
Identifier: 19.2.2.8.2.1
Parent bin: Protein homeostasis > ubiquitin-proteasome system > ubiquitin-fold protein conjugation > Cullin-based ubiquitylation complexes > CUL3-BTB E3 ubiquitin ligase complexes
